Organism: Solimonas terrae. Proteins placed by automatic annotation (unreviewed entries).

Sub-pathway: IMP from 5-formamido-1-(5-phospho-D-ribosyl)imidazole-4-carboxamide
Step 1 of 1: IMP cyclohydrolase (EC 3.5.4.10); phosphoribosylaminoimidazolecarboxamide formyltransferase (EC 2.1.2.3). Genes: purH (G7Y85_18470, A0A6M2BWJ2)
  IMP + H2O = 5-formamido-1-(5-phospho-D-ribosyl)imidazole-4-carboxamide [RHEA:18445]
  (6R)-10-formyltetrahydrofolate + 5-amino-1-(5-phospho-beta-D-ribosyl)imidazole-4-carboxamide = 5-formamido-1-(5-phospho-D-ribosyl)imidazole-4-carboxamide + (6S)-5,6,7,8-tetrahydrofolate [RHEA:22192]

Sub-pathway: N(1)-(5-phospho-D-ribosyl)glycinamide from 5-phospho-alpha-D-ribose 1-diphosphate
Step 1 of 2: amidophosphoribosyltransferase (EC 2.4.2.14). Genes: purF (G7Y85_15725, A0A6M2BU65)
  5-phospho-beta-D-ribosylamine + L-glutamate + diphosphate = 5-phospho-alpha-D-ribose 1-diphosphate + L-glutamine + H2O [RHEA:14905]
Step 2 of 2: phosphoribosylamine--glycine ligase (EC 6.3.4.13). Genes: purD (G7Y85_11995, A0A6M2BT23)
  5-phospho-beta-D-ribosylamine + glycine + ATP = N(1)-(5-phospho-beta-D-ribosyl)glycinamide + ADP + phosphate + H(+) [RHEA:17453]

Sub-pathway: N(2)-formyl-N(1)-(5-phospho-D-ribosyl)glycinamide from N(1)-(5-phospho-D-ribosyl)glycinamide (10-formyl THF route)
Step 1 of 1: phosphoribosylglycinamide formyltransferase 1 (EC 2.1.2.2). Genes: purN (G7Y85_07860, A0A6M2BR20)
  N(1)-(5-phospho-beta-D-ribosyl)glycinamide + (6R)-10-formyltetrahydrofolate = N(2)-formyl-N(1)-(5-phospho-beta-D-ribosyl)glycinamide + (6S)-5,6,7,8-tetrahydrofolate + H(+) [RHEA:15053]

Sub-pathway: N(2)-formyl-N(1)-(5-phospho-D-ribosyl)glycinamide from N(1)-(5-phospho-D-ribosyl)glycinamide (formate route)
Step 1 of 1: phosphoribosylglycinamide formyltransferase 2 (EC 6.3.1.21). Genes: purT (G7Y85_12940, A0A6M2BU82)
  N(1)-(5-phospho-beta-D-ribosyl)glycinamide + formate + ATP = N(2)-formyl-N(1)-(5-phospho-beta-D-ribosyl)glycinamide + ADP + phosphate + H(+) [RHEA:24829]

Sub-pathway: 5-amino-1-(5-phospho-D-ribosyl)imidazole from N(2)-formyl-N(1)-(5-phospho-D-ribosyl)glycinamide
Step 1 of 2: phosphoribosylformylglycinamidine synthase (EC 6.3.5.3). Genes: purL (G7Y85_18185, A0A6M2BY08)
  N(2)-formyl-N(1)-(5-phospho-beta-D-ribosyl)glycinamide + L-glutamine + ATP + H2O = 2-formamido-N(1)-(5-O-phospho-beta-D-ribosyl)acetamidine + L-glutamate + ADP + phosphate + H(+) [RHEA:17129]
Step 2 of 2: phosphoribosylformylglycinamidine cyclo-ligase (EC 6.3.3.1). Genes: purM (G7Y85_07855, A0A6M2BQP6)
  2-formamido-N(1)-(5-O-phospho-beta-D-ribosyl)acetamidine + ATP = 5-amino-1-(5-phospho-beta-D-ribosyl)imidazole + ADP + phosphate + H(+) [RHEA:23032]

Sub-pathway: 5-amino-1-(5-phospho-D-ribosyl)imidazole-4-carboxylate from 5-amino-1-(5-phospho-D-ribosyl)imidazole (N5-CAIR route)
Step 1 of 2: 5-(carboxyamino)imidazole ribonucleotide synthase (EC 6.3.4.18). Genes: purK (G7Y85_17270, A0A6M2BVL5)
  5-amino-1-(5-phospho-beta-D-ribosyl)imidazole + hydrogencarbonate + ATP = 5-carboxyamino-1-(5-phospho-D-ribosyl)imidazole + ADP + phosphate + 2 H(+) [RHEA:19317]
Step 2 of 2: 5-(carboxyamino)imidazole ribonucleotide mutase (EC 5.4.99.18). Genes: purE (G7Y85_17275, A0A6M2BX77)
  5-carboxyamino-1-(5-phospho-D-ribosyl)imidazole + H(+) = 5-amino-1-(5-phospho-D-ribosyl)imidazole-4-carboxylate [RHEA:13193]

Sub-pathway: 5-amino-1-(5-phospho-D-ribosyl)imidazole-4-carboxamide from 5-amino-1-(5-phospho-D-ribosyl)imidazole-4-carboxylate
Step 1 of 2: phosphoribosylaminoimidazolesuccinocarboxamide synthase (EC 6.3.2.6). Genes: purC (G7Y85_10485, A0A6M2BRH0)
  5-amino-1-(5-phospho-D-ribosyl)imidazole-4-carboxylate + L-aspartate + ATP = (2S)-2-[5-amino-1-(5-phospho-beta-D-ribosyl)imidazole-4-carboxamido]succinate + ADP + phosphate + 2 H(+) [RHEA:22628]
Step 2 of 2: adenylosuccinate lyase (EC 4.3.2.2). Genes: purB (G7Y85_16330, A0A6M2BVF3)
  (2S)-2-[5-amino-1-(5-phospho-beta-D-ribosyl)imidazole-4-carboxamido]succinate = 5-amino-1-(5-phospho-beta-D-ribosyl)imidazole-4-carboxamide + fumarate [RHEA:23920]
  N(6)-(1,2-dicarboxyethyl)-AMP = fumarate + AMP [RHEA:16853]

Sub-pathway: formate from 10-formyl-5,6,7,8-tetrahydrofolate
Step 1 of 1: formyltetrahydrofolate deformylase (EC 3.5.1.10). Genes: purU (G7Y85_05085, A0A6M2BPH2), purU (G7Y85_18355, A0A6M2BX28)
  (6R)-10-formyltetrahydrofolate + H2O = (6S)-5,6,7,8-tetrahydrofolate + formate + H(+) [RHEA:19833]

Pathway: IMP biosynthesis via de novo pathway (purine metabolism) in Solimonas terrae.
